GDP-L-galactose biosynthesis

Organism: Ostreococcus lucimarinus
Source: OlucimarinusCyc enzyme list, placed on PMN pathways by enzyme name (computationally predicted pathway/genome database)
The source copy stores no step order; order and directions below are inferred from shared metabolites.

Identifier: PWY-5115
Pathway class: GDP-sugar Biosynthesis
Linked pathways: GDP-α-D-mannose -> GDP-mannose biosynthesis; GDP-β-L-galactose -> L-ascorbate biosynthesis I (L-galactose pathway)
Evidence in the reference record: computational

Summary (from the reference record of this pathway):
General Information: GDP-L-galactose is a nucleotide-sugar that is used as biosynthetic precursor of L-galactosyl residues in polysaccharides and oligosaccharides in plants [PMID 15134748, 14991405]. The L-galactosyl residues of cell wall polysaccharides, as well as those of glycoproteins only represent relatively minor components of those compounds, which helps explain the relative scarcity of information available concerning their biosynthesis. Importantly, GDP-L-galactose is also used in L-ascorbate biosynthesis I (L-galactose pathway) in plants. Enzymatic steps: The key enzyme for the conversion of GDP-D-mannose to GDP-L-galactose is the bifunctional GDP-D-mannose 3",5"-epimerase (GME) which catalyzes the reversible, dual epimerization of GDP-D-mannose into both GDP-L-galactose and GDP-L-gulose [PMID 12954627, 16413588].

Steps:
1. GDP-β-L-gulose <=> GDP-α-D-mannose (EC 5.1.3; RXN-7771)
   no enzyme is linked to this step in the database
2. GDP-α-D-mannose <=> GDP-β-L-galactose (EC 5.1.3.18; RXN-1882)
   enzyme: GDP-D-mannose:GDP-L-gulose epimerase, encoded by FGENESH1_PG.C_CHR_18000022, FGENESH1_PG.C_CHR_17000077

Genes (2): FGENESH1_PG.C_CHR_18000022, FGENESH1_PG.C_CHR_17000077
